ubiquinol-9 biosynthesis (eukaryotic)

Organism: Zea mays Oh7B
Source: MaizeGDB_E2P2_Oh7B E2P2 pathway table (computationally predicted pathway/genome database)

Steps:
1. all-trans-nonaprenyl diphosphate + 4-hydroxybenzoate => 3-nonaprenyl-4-hydroxybenzoate + diphosphate (EC 2.5.1.39; 2.5.1.39-RXN)
   enzyme: 4-hydroxybenzoate polyprenyltransferase, encoded by Zm00038ab193670
2. 3-nonaprenyl-4-hydroxybenzoate + dioxygen + NADPH + H+ => 3,4-dihydroxy-5-all-trans-nonaprenylbenzoate + H2O + NADP+ (EC 1.14.13; RXN-9278)
   no enzyme is linked to this step in the database
3. S-adenosyl-L-methionine + 3,4-dihydroxy-5-all-trans-nonaprenylbenzoate => H+ + 3-methoxy-4-hydroxy-5-all-trans-nonaprenylbenzoate + S-adenosyl-L-homocysteine (EC 2.1.1.114; RXN-9281)
   enzyme: polyprenyldihydroxybenzoate methyltransferase, encoded by Zm00038ab356080, Zm00038ab356100, Zm00038ab356130, Zm00038ab356140, Zm00038ab356150, Zm00038ab356310, Zm00038ab356320, Zm00038ab392650
4. H+ + 3-methoxy-4-hydroxy-5-all-trans-nonaprenylbenzoate => 2-methoxy-6-(all-trans-nonaprenyl)phenol + CO2 (EC 4.1.1; RXN-9284)
   no enzyme is linked to this step in the database
5. 2-methoxy-6-(all-trans-nonaprenyl)phenol + dioxygen + a reduced two electron carrier => 2-methoxy-6-all trans-nonaprenyl-1,4-benzoquinol + H2O + an oxidized electron carrier (EC 1.14.18; RXN-9241)
   no enzyme is linked to this step in the database
6. S-adenosyl-L-methionine + 2-methoxy-6-all trans-nonaprenyl-1,4-benzoquinol => H+ + 6-methoxy-3-methyl-2-all-trans-nonaprenyl-1,4-benzoquinol + S-adenosyl-L-homocysteine (EC 2.1.1.201; RXN-9242)
   enzyme: 2-methoxy-6-polyprenyl-1,4-benzoquinol methylase, encoded by Zm00038ab048080, Zm00038ab203680, Zm00038ab232040, Zm00038ab326440, Zm00038ab370500, Zm00038ab406320, Zm00038ab414960, Zm00038ab419270
7. 6-methoxy-3-methyl-2-all-trans-nonaprenyl-1,4-benzoquinol + dioxygen + a reduced two electron carrier => 3-demethylubiquinol-9 + H2O + an oxidized electron carrier (EC 1.14.99; RXN-9243)
   no enzyme is linked to this step in the database
8. S-adenosyl-L-methionine + 3-demethylubiquinol-9 => H+ + ubiquinol-9 + S-adenosyl-L-homocysteine (EC 2.1.1.64; 2.1.1.64-RXN)
   enzyme: 3-demethylubiquinol 3-O-methyltransferase, encoded by Zm00038ab356080, Zm00038ab356100, Zm00038ab356130, Zm00038ab356140, Zm00038ab356150, Zm00038ab356310, Zm00038ab356320, Zm00038ab392650

Genes (17): Zm00038ab193670, Zm00038ab356080, Zm00038ab356100, Zm00038ab356130, Zm00038ab356140, Zm00038ab356150, Zm00038ab356310, Zm00038ab356320, Zm00038ab392650, Zm00038ab048080, Zm00038ab203680, Zm00038ab232040, Zm00038ab326440, Zm00038ab370500, Zm00038ab406320, Zm00038ab414960, Zm00038ab419270

Identifier: PWY-5871
Synonyms: Q9 biosynthesis; ubiquinone-9 biosynthesis (eukaryotic)
Pathway class: Ubiquinol Biosynthesis
Evidence in the reference record: experimental
References: PMID 4338233, 4378394, 15784989, 12437513

Summary (from the reference record of this pathway):
General Information: In plants, the major prenylquinones are plastoquinone and ubiquinone. Although both prenylquinones share the structural feature of the trans-polyprenyl tail attached to a benzoquinone skeleton, their subcellular localization and biochemical roles are distinct. Ubiquinone exists in the inner membrane of the mitochondrion, and transfers electrons from the NADH dehydrogenase complex to the cytochrome b-c1 complex in the respiratory chain reaction (see aerobic respiration I (cytochrome c)). In addition to their function in electron transfer, both plasto- and ubiquinone, in reduced form, are involved in antioxidant activity [PMID 2352956, 7503545]. Although ubiquinone-9 is known to be synthesized in Arabidopsis very little is known concerning the different biosynthetic steps involved. The pathway presented here is based on a eukaryotic ubiquinone-9 biosynthesis pathway that has been studied in other organisms. General Background Ubiquinone (also known as coenzyme Q) is an isoprenoid quinone that functions as an electron carrier in membranes. In eukaryotes ubiquinone is found mostly within the inner mitochondrial membrane, where it functions in respiratory electron transport, transferring two electrons from either complex I (NADH dehydrogenase) or complex II (succinate-ubiquinone reductase) to complex III (bc1 complex). The quinone nucleus of ubiquinone is derived directly from 4-hydroxybenzoate, while the isoprenoid subunits of the polyisoprenoid tail are synthesized via the methylerythritol phosphate pathway I, which feeds isoprene units into the Polyprenyl Biosynthesis pathways. The number of isoprenoid subunits in the ubiquinone side chain vary in different species. For example, Saccharomyces cerevisiae S288c has 6 such subunits, Escherichia coli K12 has 8, rat and mouse have 9, and Homo sapiens has 10. The ubiquinones are often named according to the number of carbons in the side chain (e.g. ubi-30) or the number of isoprenoid subunits (e.g. Q-10). Following addition of the polyprenyl tail, the product (4-hydroxy-3-polyprenylbenzoate), is processed in three steps, namely decarboxylation, oxidation, and methylation. The prokaryotic and eukaryotic pathways differ in the order of these steps: in eukaryotes the compound is oxidized and methylated prior to decarboxylation; in prokaryotes the compound is first decarboxylated, followed by oxidation and methylation. The ubiquinone biosynthesis pathway has been elucidated primarily by the use of mutant strains that accumulate pathway intermediates; some of the enzymes in this pathway have not been biochemically characterized. About This Pathway ubiquinone-9 (Q-9) has been reported in different types of eukaryotic organisms. It is the only quinone found in many animals, including the common mammals mouse (Mus musculus) and rat (Rattus norvegicus), the fish Sander vitreus (walleye), the worm Caenorhabditis elegans [PMID 17482885], and certain insects, such as the house fly (Musca domestica) and the cabbage white butterfly Pieris rapae [PMID 13673033]. Q-9 is also synthesized by several fungal species. It has been found in the Basidiomycota species Puccinia coronata avenae f. sp. avenae, Pucciniastrum boehmeriae and Melampsora epitea, and the Ascomycota species Cyberlindnera jadinii [PMID 13673033] and Yarrowia lipolytica [PMID 3983092]. A recent study of the distribution of quinones in fungi belonging to the Eurotiales, Onygenales, and related genera, found that organisms belonging to the genus Thermoascus and Ascosphaera, as well as members of the Arthrodermataceae family, contain Q-9 [PMID 10768477]. In addition, Q-9 is found in plants, including Arabidopsis thaliana [PMID 12437513, 15784989] and in algae, including at least green algae (Cladophora) and brown algae [PMID 13673033]. For discussion of prokaryotic ubiquinone-9 biosynthesis, see the corresponding ubiquinone-9 biosynthesis (prokaryotic) pathway in MetaCyc.
